AGORA2 Bacillus megaterium NCT 2: Urea cycle
Organism: Bacillus megaterium NCT 2
7 reactions and 12 genes.

1. N-acetylglutamate synthase (ACGS), EC 2.3.1.1
   Acetyl-CoA + L-glutamate => N-acetyl-L-glutamate(2-) + CoA + H+  (cytosol)
   Genes: 1138452.3.584_19_1.peg or 1138452.3.584_19_1.peg

2. Acetylornithine deacetylase, reversible (ACODAr), EC 3.5.1.14, 3.5.1.16
   N(2)-acetyl-L-ornithine + H2O <=> Acetate + Ornithine  (cytosol)
   Genes: 1138452.3.2080_8.peg or 1138452.3.3617_14.peg or 1138452.3.4187_14.peg or 1138452.3.586_8.peg

3. ornithine carbamoyltransferase (OCBT), EC 2.1.3.3
   Carbamoyl phosphate + Ornithine <=> L-citrulline + H+ + phosphate  (cytosol)
   Genes: 1138452.3.589_21.peg

4. N-acetyl-g-glutamyl-phosphate reductase (AGPR), EC 1.2.1.38
   2-acetamido-5-oxopentanoate + NADP+ + phosphate <=> N-acetyl-L-gamma-glutamyl phosphate(3-) + H+ + NADPH  (cytosol)
   Genes: 1138452.3.585.peg

5. Arginase (ARGN), EC 3.5.3.1
   L-arginine + H2O => Ornithine + Urea  (cytosol)
   Genes: OEA_RS00465 or OEA_RS08340

6. L-Glutamate 5-Semialdehyde Dehydratase (Spontaneous) (G5SADs)
   L-Glutamate 5-semialdehyde => 1-Pyrroline-5-carboxylate + H2O + H+  (cytosol)

7. Spermidine Synthase (SPMS), EC 2.5.1.16
   S-Adenosylmethioninamine + Putrescine => 5-Methylthioadenosine + H+ + Spermidine  (cytosol)
   Genes: OEA_RS12940 or OEA_RS01885 or OEA_RS24180

Genes: 1138452.3.584_19_1.peg, 1138452.3.2080_8.peg, 1138452.3.3617_14.peg, 1138452.3.4187_14.peg, 1138452.3.586_8.peg, 1138452.3.585.peg, OEA_RS00465, OEA_RS08340, 1138452.3.589_21.peg, OEA_RS12940, OEA_RS01885, OEA_RS24180